# One carbon pool by folate - Corynebacterium urealyticum DSM 7111
KEGG pathway cua00670
Organism: Corynebacterium urealyticum DSM 7111 (Prokaryotes > Bacteria > Actinomycetota > Corynebacterium)
Projected from a reference pathway through KEGG orthologs, so not all of it need apply to this organism.
Class: Metabolism > Metabolism of cofactors and vitamins

C1-unit interconversion, prokaryotes (module M00140, complete in this genome):
1) Tetrahydrofolate <=> 5,10-Methylenetetrahydrofolate. 5,10-Methylenetetrahydrofolate + Glycine + H2O <=> Tetrahydrofolate + L-Serine (R00945, EC 2.1.2.1). Catalysed by glycine hydroxymethyltransferase: glyA (CU7111_0596).
2) 5,10-Methylenetetrahydrofolate <=> 5,10-Methenyltetrahydrofolate. 5,10-Methylenetetrahydrofolate + NADP+ <=> 5,10-Methenyltetrahydrofolate + NADPH (R01220, EC 1.5.1.5). Catalysed by methylenetetrahydrofolate dehydrogenase (NADP+) / methenyltetrahydrofolate cyclohydrolase: folD (CU7111_0413).
3) 5,10-Methenyltetrahydrofolate <=> 10-Formyltetrahydrofolate. 5,10-Methenyltetrahydrofolate + H2O <=> 10-Formyltetrahydrofolate + H+ (R01655, EC 3.5.4.9). Catalysed by methylenetetrahydrofolate dehydrogenase (NADP+) / methenyltetrahydrofolate cyclohydrolase: folD.
4) 10-Formyltetrahydrofolate <=> Tetrahydrofolate. Tetrahydrofolate + Formate + ATP <=> ADP + Orthophosphate + 10-Formyltetrahydrofolate (R00943, EC 6.3.4.3). Catalysed by formate--tetrahydrofolate ligase: fhs (CU7111_1067).

Further reactions:
* Tetrahydrofolate <=> 5,10-Methylenetetrahydrofolate. [Protein]-S8-aminomethyldihydrolipoyllysine + Tetrahydrofolate <=> Dihydrolipoylprotein + 5,10-Methylenetetrahydrofolate + Ammonia (R04125, EC 2.1.2.10). Catalysed by glycine cleavage system T protein (aminomethyltransferase): gcvT (CU7111_1731).
* 5,10-Methylenetetrahydrofolate <=> Dihydrofolate. dUMP + 5,10-Methylenetetrahydrofolate <=> Dihydrofolate + dTMP (R02101, EC 2.1.1.45). Catalysed by thymidylate synthase: thyA (CU7111_1469).
* Dihydrofolate <=> Tetrahydrofolate. Tetrahydrofolate + NAD+ <=> Dihydrofolate + NADH + H+ (R00936, EC 1.5.1.3). Catalysed by dihydrofolate reductase: folA (CU7111_1470).
* Dihydrofolate <=> Tetrahydrofolate. Tetrahydrofolate + NADP+ <=> Dihydrofolate + NADPH + H+ (R00939, EC 1.5.1.3). Catalysed by dihydrofolate reductase: folA.
* 5,10-Methylenetetrahydrofolate <=> Tetrahydrofolate. 5,10-Methylenetetrahydrofolate + dUMP + NADPH + H+ <=> Tetrahydrofolate + dTMP + NADP+ (R06613, EC 2.1.1.148). Catalysed by thymidylate synthase (FAD): CU7111_0847.
* 5,10-Methylenetetrahydrofolate => 5-Methyltetrahydrofolate. 5-Methyltetrahydrofolate + NAD+ <=> 5,10-Methylenetetrahydrofolate + NADH + H+ (R07168, EC 1.5.1.54). Catalysed by methylenetetrahydrofolate reductase (NADH): CU7111_1200.
* 5,10-Methenyltetrahydrofolate => Folinic acid. Folinic acid <=> 5,10-Methenyltetrahydrofolate + H2O (R02300, EC 2.1.2.10). Catalysed by glycine cleavage system T protein (aminomethyltransferase): gcvT.
* 5,10-Methenyltetrahydrofolate => Tetrahydrofolate. 5'-Phosphoribosylglycinamide + 5,10-Methenyltetrahydrofolate + H2O <=> 5'-Phosphoribosyl-N-formylglycinamide + Tetrahydrofolate (R04326, EC 2.1.2.2). Catalysed by phosphoribosylglycinamide formyltransferase 1: purN (CU7111_0515).
* 10-Formyltetrahydrofolate => Tetrahydrofolate. L-Methionyl-tRNA + 10-Formyltetrahydrofolate <=> Tetrahydrofolate + N-Formylmethionyl-tRNA (R03940, EC 2.1.2.9). Catalysed by methionyl-tRNA formyltransferase: fmt (CU7111_0962).
* 10-Formyltetrahydrofolate <=> Tetrahydrofolate. 10-Formyltetrahydrofolate + 5'-Phosphoribosylglycinamide <=> Tetrahydrofolate + 5'-Phosphoribosyl-N-formylglycinamide (R04325, EC 2.1.2.2). Catalysed by phosphoribosylglycinamide formyltransferase 1: purN.
* 10-Formyltetrahydrofolate <=> Tetrahydrofolate. 10-Formyltetrahydrofolate + 1-(5'-Phosphoribosyl)-5-amino-4-imidazolecarboxamide <=> Tetrahydrofolate + 1-(5'-Phosphoribosyl)-5-formamido-4-imidazolecarboxamide (R04560, EC 2.1.2.3). Catalysed by phosphoribosylaminoimidazolecarboxamide formyltransferase / IMP cyclohydrolase: purH (CU7111_0516).
* Folate => Tetrahydrofolate. Tetrahydrofolate + 2 NAD+ <=> Folate + 2 NADH + 2 H+ (R00937, EC 1.5.1.3). Catalysed by dihydrofolate reductase: folA.
* Folate => Tetrahydrofolate. Tetrahydrofolate + 2 NADP+ <=> Folate + 2 NADPH + 2 H+ (R00940, EC 1.5.1.3). Catalysed by dihydrofolate reductase: folA.
* Folate <=> Dihydrofolate. Dihydrofolate + NAD+ <=> Folate + NADH + H+ (R02235, EC 1.5.1.3). Catalysed by dihydrofolate reductase: folA.
* Folate <=> Dihydrofolate. Dihydrofolate + NADP+ <=> Folate + NADPH + H+ (R02236, EC 1.5.1.3). Catalysed by dihydrofolate reductase: folA.

Modules complete in this genome:
* Tetrahydrofolate biosynthesis, GTP => THF (M00126)
* C1-unit interconversion, prokaryotes (M00140)
* Betaine biosynthesis, choline => betaine (M00555)
* Glycine cleavage system (M00621)
